MapMan bin: RNA processing > mRNA silencing > miRNA pathway > miRNA recruiting factor (AGO1/AGO10)
Species: Citrus clementina
Database: MapMan bin assignment (PLAZA 5.0)
Identifier: 16.9.2.7
Parent bin: RNA processing > mRNA silencing > miRNA pathway

Genes assigned to this bin (2):
- LOC18032811 (protein argonaute 10)
- LOC18050293 (protein argonaute 1)
